A KEGG organism pathway
Organism: Corynebacterium glaucum (Prokaryotes > Bacteria > Actinomycetota > Corynebacterium)
Projected from a reference pathway through KEGG orthologs, so not all of it need apply to this organism.

[Reactions]
- 3-Oxohexanoyl-CoA <=> Butanoyl-CoA + Acetyl-CoA. Acetyl-CoA + Butanoyl-CoA <=> CoA + 3-Oxohexanoyl-CoA (R01177, EC 2.3.1.9). Catalysed by acetyl-CoA C-acetyltransferase: pcaF (CGLAU_03185).
- Acetoacetyl-CoA <=> Acetyl-CoA. 2 Acetyl-CoA <=> CoA + Acetoacetyl-CoA (R00238, EC 2.3.1.9). Catalysed by acetyl-CoA C-acetyltransferase: pcaF.
- Hexadecanoic acid <=> Palmitoyl-CoA. ATP + Hexadecanoic acid + CoA <=> AMP + Palmitoyl-CoA + Diphosphate (R01280, EC 6.2.1.3). Catalysed by long-chain-fatty-acid---CoA ligase: fadD2 (CGLAU_01145), fadD3 (CGLAU_01150), CGLAU_09430.
- Glutaryl-CoA => Crotonoyl-CoA. Glutaryl-CoA + FAD <=> FADH2 + Crotonoyl-CoA + CO2 (R02487, EC 1.3.8.6). Catalysed by glutaryl-CoA dehydrogenase: acdA (CGLAU_11605).
- Primary alcohol <=> Aldehyde. Primary alcohol + NAD+ <=> Aldehyde + NADH + H+ (R00623, EC 1.1.1.1). Catalysed by alcohol dehydrogenase, propanol-preferring: adh (CGLAU_11110).

This pathway is Fatty acid degradation - Corynebacterium glaucum.
KEGG pathway cgv00071
Class: Metabolism > Lipid metabolism

[Modules complete in this genome]
- beta-Oxidation, acyl-CoA synthesis (M00086)
